# Protein translocation > peroxisome > importomer translocation system

Organism: Populus trichocarpa
Source: MapMan bin assignment (PLAZA 5.0)

Protein translocation > peroxisome > importomer translocation system > cargo-receptor system (4):
LOC18103579 LOC7471722 LOC7476338 Potri.011G066600

Protein translocation > peroxisome > importomer translocation system > cargo-receptor docking complex (4):
- LOC112324001 (peroxisomal membrane protein 13)
- LOC112324742 (peroxisomal membrane protein 13)
- LOC18103780 (peroxisomal membrane protein PEX14)
- LOC7453766 (peroxisomal membrane protein PEX14)

Protein translocation > peroxisome > importomer translocation system > receptor monoubiquitination system (6):
LOC7465944, LOC18106993, LOC7495706, LOC7458971, LOC7487711, LOC7485002

Protein translocation > peroxisome > importomer translocation system > receptor polyubiquitination system (3):
LOC7475082, LOC7483538, LOC7492301

Protein translocation > peroxisome > importomer translocation system > receptor export system (3):
LOC7457957, LOC7478122, LOC7485520

Identifier: 23.4.1
Parent bin: Protein translocation > peroxisome
Child terms with annotated genes: Protein translocation > peroxisome > importomer translocation system > cargo-receptor system (4); Protein translocation > peroxisome > importomer translocation system > cargo-receptor docking complex (4); Protein translocation > peroxisome > importomer translocation system > receptor monoubiquitination system (6); Protein translocation > peroxisome > importomer translocation system > receptor polyubiquitination system (3); Protein translocation > peroxisome > importomer translocation system > receptor export system (3)
